Organism: Brassica rapa
Source: PlantRegMap
Method: promoter motif matches that lie in conserved elements or pass the FunTFBS conservation filter

Targets with a functional binding site (FunTFBS) (14):
LOC103828088, LOC103853926, LOC103835839, LOC103847460, LOC103859111, LOC103834712, LOC103860683, LOC103846970, LOC103851084, LOC103832088, LOC103835165, LOC103846088, LOC103866937, LOC103830999

Targets with a motif in a conserved element (90):
LOC103249144, LOC103828930, LOC103829299, LOC103829454, LOC103829600, LOC103829771, LOC103830806, LOC103830951, LOC103830958, LOC103831227, LOC103831228, LOC103831501, LOC103831528, LOC103831608, LOC103831634, LOC103833670, LOC103834788, LOC103835444, LOC103836050, LOC103836285, LOC103836414, LOC103836859, LOC103836860, LOC103837172, LOC103837890,
LOC103838452, LOC103838606, LOC103838622, LOC103838742, LOC103840410, LOC103841286, LOC103842632, LOC103843134, LOC103843857, LOC103844064, LOC103844287, LOC103844495, LOC103844637, LOC103844888, LOC103845017, LOC103845312, LOC103846407, LOC103846999, LOC103847119, LOC103850311, LOC103850664, LOC103850680, LOC103851082, LOC103851083, LOC103851682,
LOC103851683, LOC103851808, LOC103851809, LOC103851973, LOC103853946, LOC103854076, LOC103855305, LOC103856386, LOC103856692, LOC103856726, LOC103856728, LOC103860487, LOC103861795, LOC103861913, LOC103862032, LOC103862264, LOC103862424, LOC103862462, LOC103864926, LOC103865227, LOC103865581, LOC103866303, LOC103866896, LOC103867198, LOC103867677,
LOC103868950, LOC103868951, LOC103870544, LOC103871076, LOC103871305, LOC103871756, LOC103872465, LOC103874061, LOC103875229, LOC103875320, TRNAE-UUC, TRNAP-AGG, TRNAQ-CUG, TRNAR-ACG, TRNAT-UGU

Regulon: LOC103249142 targets
Product: protein LEAFY
